Proteasome - Amycolatopsis orientalis
KEGG pathway aori03050
Organism: Amycolatopsis orientalis (Prokaryotes > Bacteria > Actinomycetota > Amycolatopsis)
Genes are placed on KEGG's reference pathway by orthology. The organism may not use every step.
Class: Genetic Information Processing > Folding, sorting and degradation

The proteasome is a protein-destroying apparatus involved in many essential cellular functions, such as regulation of cell cycle, cell differentiation, signal transduction pathways, antigen processing for appropriate immune responses, stress signaling, inflammatory responses, and apoptosis. It is capable of degrading a variety of cellular proteins in a rapid and timely fashion and most substrate proteins are modified by ubiquitin before their degradation by the proteasome. The proteasome is a large protein complex consisting of a proteolytic core called the 20S particle and ancillary factors that regulate its activity in various ways. The most common form is the 26S proteasome containing one 20S core particle and two 19S regulatory particles that enable the proteasome to degrade ubiquitinated proteins by an ATP-dependent mechanism. Another form is the immunoproteasome containing two 11S regulatory particles, PA28 alpha and PA28 beta, which are induced by interferon gamma under the conditions of intensified immune response. Other regulatory particles include PA28 gamma and PA200. Although PA28 gamma also belongs to a family of activators of the 20S proteasome, it is localized within the nucleus and forms a homoheptamer. PA28 gamma has been implicated in the regulation of cell cycle progression and apoptosis. PA200 has been identified as a large nuclear protein that stimulates proteasomal hydrolysis of peptides.

Genes:
  SD37_19570: proteasome ATPase [K13527]
  SD37_19615: proteasome subunit alpha [K03432; EC 3.4.25.1]
  SD37_19610: proteasome subunit beta [K03433; EC 3.4.25.1]
